Organism: Dioscorea dumetorum
Source: MapMan bin assignment (PLAZA 5.0)

Component (2):
DDU124G0019, DDU521G0160

Endonuclease component (1):
DDU914G0046

MapMan bin: Cell cycle organisation > mitosis and meiosis > meiotic recombination > meiotic crossover > class I interference-sensitive crossover pathway > SHOC1-PTD heterodimer
Identifier: 13.3.5.5.1.4
Parent bin: Cell cycle organisation > mitosis and meiosis > meiotic recombination > meiotic crossover > class I interference-sensitive crossover pathway
Child terms with annotated genes: Cell cycle organisation > mitosis and meiosis > meiotic recombination > meiotic crossover > class I interference-sensitive crossover pathway > SHOC1-PTD heterodimer > component PTD (2); Cell cycle organisation > mitosis and meiosis > meiotic recombination > meiotic crossover > class I interference-sensitive crossover pathway > SHOC1-PTD heterodimer > endonuclease component SHOC1/ZIP2 (1)
